Aromatic Compounds Degradation, B Ketoadipate pathway in Corynebacterium stationis 622 DSM 20302
Subsystem of EMBL GEMs Corynebacterium stationis 622 DSM 20302, a genome-scale metabolic model of Corynebacterium stationis 622 DSM 20302. It holds 12 reactions and 14 genes.
The model file names no subsystems; reactions are grouped by the subsystem or pathway that their identifiers have in BiGG, VMH, KEGG or MetaCyc, so a group may be only a fragment of its pathway.

1. 4 hydroxybenzoate NADPHoxygen oxidoreductase  3 hydroxylating, EC 1.14.13.33
   4-Hydroxybenzoate + H+ + NADPH + O2 → H2O + NADP+ + 3,4-Dihydroxybenzoate  (cytosol)
   Genes: CSTAT_RS05855 [WP_075722790_1]

2. Protocatechuate 3 4 dioxygenase, EC 1.13.11.3
   O2 + 3,4-Dihydroxybenzoate → 2 H+ + Cis,cis-Butadiene-1,2,4-tricarboxylate  (cytosol)
   Genes: pcaH [WP_066792615_1] and pcaG [WP_075722449_1]

3. MUCCY kt, EC 5.5.1.2
   H+ + Cis,cis-Butadiene-1,2,4-tricarboxylate → 4-Carboxymuconolactone  (cytosol)
   Genes: CSTAT_RS03240 [WP_083640633_1]

4. 4CMLCL kt, EC 4.1.1.44
   H+ + 4-Carboxymuconolactone → CO2 + 5-Oxo-4,5-dihydrofuran-2-acetate  (cytosol)
   Genes: pcaC [WP_066792619_1]

5. Mucolactone isomerase, EC 5.3.3.4
   Mucolactone ⇌ 5-Oxo-4,5-dihydrofuran-2-acetate  (cytosol)
   Genes: catC [WP_075723689_1]

6. 3-oxoadipate enol-lactone hydrolase, EC 3.1.1.24
   H2O + 5-Oxo-4,5-dihydrofuran-2-acetate → H+ + 3-Oxoadipate  (cytosol)
   Genes: pcaD [WP_075723682_1]

7. 3-oxoadipate CoA-transferase, EC 2.8.3.6
   Succinyl-CoA + 3-Oxoadipate → 3-Oxoadipyl-CoA + Succinate  (cytosol)

8. Benzoate 1,2-dioxygenase, EC 1.14.12.10
   H+ + NADH + O2 + Benzoate → NAD+ + Cis-1,2-Dihydroxycyclohexa-3,5-diene-1-carboxylate  (cytosol)
   Genes: (WP_075723685.1 and WP_075723939.1) or (WP_075723685.1 and benA [WP_075723686_1] and WP_075723939.1)

9. 1,2-dihydrodihydroxybenzoate dehydrogenase, EC 1.3.1.25
   NAD+ + Cis-1,2-Dihydroxycyclohexa-3,5-diene-1-carboxylate → CO2 + NADH + Catechol  (cytosol)
   Genes: CSTAT_RS12595 [WP_075723684_1]

10. Catechol 1,2-dioxygenase;, EC 1.13.11.1
   O2 + Catechol → 2 H+ + Cis,cis-Muconate  (cytosol)
   Genes: catA [WP_075723687_1]

11. Muconate cycloisomerase, EC 5.5.1.1
   H+ + Cis,cis-Muconate ⇌ Mucolactone  (cytosol)
   Genes: CSTAT_RS12620 [WP_075723688_1]

12. Dehydroshikimate dehydratase, EC 4.2.1.118
   3-Dehydroshikimate → H2O + 3,4-Dihydroxybenzoate  (cytosol)
   Genes: CSTAT_RS03250 [WP_075722450_1]